A KEGG organism pathway
Organism: Gottschalkiaceae bacterium SANA (Prokaryotes > Bacteria > other Bacillota > unclassified Gottschalkiaceae)
The steps and any description are KEGG's general ones. This genome's genes are matched to them by orthology.
Only part of this genome's gene assignments is listed here.

Reactions
Acetyl-CoA <=> Acetoacetyl-CoA. 2 Acetyl-CoA <=> CoA + Acetoacetyl-CoA (R00238, EC 2.3.1.9). Catalysed by acetyl-CoA C-acetyltransferase: SANA_29710.
Pyruvate => Acetyl-CoA. Acetyl-CoA + Formate <=> CoA + Pyruvate (R00212, EC 2.3.1.54). Catalysed by formate C-acetyltransferase: pflB (SANA_15490).
Pyruvate => (S)-2-Acetolactate. (S)-2-Acetolactate + CO2 <=> 2 Pyruvate (R00226, EC 2.2.1.6). Catalysed by acetolactate synthase I/II/III large subunit: SANA_09250, ilvB_1 (SANA_10180), ilvB_2 (SANA_10220); acetolactate synthase I/III small subunit: ilvN (SANA_09240).
Pyruvate => Acetyl-CoA. 2 Reduced ferredoxin + Acetyl-CoA + CO2 + 2 H+ <=> 2 Oxidized ferredoxin + Pyruvate + CoA (R01196, EC 1.2.7.1). Catalysed by pyruvate-ferredoxin/flavodoxin oxidoreductase: nifJ (SANA_13560).
Butanal => Butanoyl-CoA. Butanal + CoA + NAD+ <=> Butanoyl-CoA + NADH + H+ (R01172, EC 1.2.1.10). Catalysed by acetaldehyde dehydrogenase / alcohol dehydrogenase: adhE (SANA_25870).
Butanoyl-CoA <=> Butanoylphosphate. Butanoyl-CoA + Orthophosphate <=> CoA + Butanoylphosphate (R01174, EC 2.3.1.19). Catalysed by phosphate butyryltransferase: SANA_07620.
Butanoyl-CoA => Crotonoyl-CoA. Butanoyl-CoA + FAD <=> FADH2 + Crotonoyl-CoA (R01175, EC 1.3.8.1). Catalysed by butyryl-CoA dehydrogenase: SANA_28300.
Butanoic acid <=> Butanoylphosphate. ATP + Butanoic acid <=> ADP + Butanoylphosphate (R01688, EC 2.7.2.7). Catalysed by butyrate kinase: buk_1 (SANA_07660), buk_2 (SANA_22260).

Name of this pathway: Butanoate metabolism - Gottschalkiaceae bacterium SANA
KEGG pathway gbx00650
Class: Metabolism > Carbohydrate metabolism
